1-deoxy-D-xylulose 5-phosphate biosynthesis in Tenderia electrophaga (SeqCode)

Class: Metabolic intermediate biosynthesis. Proteins placed by automatic annotation (unreviewed entries).

Sub-pathway: 1-deoxy-D-xylulose 5-phosphate from D-glyceraldehyde 3-phosphate and pyruvate
Step 1 of 1: 1-deoxy-D-xylulose-5-phosphate synthase (EC 2.2.1.7). Genes: dxs (Tel_01235, A0A0S2T9R4)
  D-glyceraldehyde 3-phosphate + pyruvate + H(+) = 1-deoxy-D-xylulose 5-phosphate + CO2 [RHEA:12605]
